Pathway: Pantothenate and CoA biosynthesis - Chryseobacterium bernardetii
KEGG pathway cben00770
Organism: Chryseobacterium bernardetii (Prokaryotes > Bacteria > Bacteroidota > Chryseobacterium)
The steps and any description are KEGG's general ones. This genome's genes are matched to them by orthology.
Class: Metabolism > Metabolism of cofactors and vitamins

[Pantothenate biosynthesis, valine/L-aspartate => pantothenate (module M00119, complete in this genome)]
(1) L-Valine <=> 3-Methyl-2-oxobutanoic acid. L-Valine + 2-Oxoglutarate <=> 3-Methyl-2-oxobutanoic acid + L-Glutamate (R01214, EC 2.6.1.42). Catalysed by branched-chain amino acid aminotransferase: ilvE (EG339_13430), EG339_16400.
(2) 3-Methyl-2-oxobutanoic acid => 2-Dehydropantoate. 5,10-Methylenetetrahydrofolate + 3-Methyl-2-oxobutanoic acid + H2O <=> Tetrahydrofolate + 2-Dehydropantoate (R01226, EC 2.1.2.11). Catalysed by 3-methyl-2-oxobutanoate hydroxymethyltransferase: panB (EG339_04345).
(3) 2-Dehydropantoate <=> (R)-Pantoate. (R)-Pantoate + NADP+ <=> 2-Dehydropantoate + NADPH + H+ (R02472, EC 1.1.1.169). Catalysed by 2-dehydropantoate 2-reductase: EG339_15630.
(4) New starting compound: L-Aspartate => beta-Alanine. L-Aspartate <=> beta-Alanine + CO2 (R00489, EC 4.1.1.11). Catalysed by aspartate 1-decarboxylase: EG339_00340.
(5) (R)-Pantoate + beta-Alanine => Pantothenate. ATP + (R)-Pantoate + beta-Alanine <=> AMP + Diphosphate + Pantothenate (R02473, EC 6.3.2.1). Catalysed by pantoate--beta-alanine ligase: EG339_09995.

[Coenzyme A biosynthesis, pantothenate => CoA (module M00120, complete in this genome)]
(1) Pantothenate => D-4'-Phosphopantothenate. ATP + Pantothenate <=> ADP + D-4'-Phosphopantothenate (R03018, EC 2.7.1.33). Catalysed by type III pantothenate kinase: EG339_06465.
(2) D-4'-Phosphopantothenate => (R)-4'-Phosphopantothenoyl-L-cysteine. CTP + D-4'-Phosphopantothenate + L-Cysteine <=> CMP + Diphosphate + (R)-4'-Phosphopantothenoyl-L-cysteine (R04231, EC 6.3.2.5). Catalysed by phosphopantothenoylcysteine decarboxylase / phosphopantothenate---cysteine ligase: coaBC (EG339_04680).
(3) (R)-4'-Phosphopantothenoyl-L-cysteine => Pantetheine 4'-phosphate. (R)-4'-Phosphopantothenoyl-L-cysteine <=> Pantetheine 4'-phosphate + CO2 (R03269, EC 4.1.1.36). Catalysed by phosphopantothenoylcysteine decarboxylase / phosphopantothenate---cysteine ligase: coaBC.
(4) Pantetheine 4'-phosphate <=> Dephospho-CoA. ATP + Pantetheine 4'-phosphate <=> Diphosphate + Dephospho-CoA (R03035, EC 2.7.7.3). Catalysed by pantetheine-phosphate adenylyltransferase: EG339_09080.
(5) Dephospho-CoA => CoA. ATP + Dephospho-CoA <=> ADP + CoA (R00130, EC 2.7.1.24). Catalysed by dephospho-CoA kinase: EG339_03070.

[Further reactions]
* 3-Aminopropanal => beta-Alanine. 3-Aminopropanal + NAD+ + H2O <=> beta-Alanine + NADH + H+ (R00904, EC 1.2.1.3). Catalysed by aldehyde dehydrogenase (NAD+): EG339_19210.
* CoA + Apo-[acyl-carrier protein] => Acyl-carrier protein + Adenosine 3',5'-bisphosphate. CoA + Apo-[acyl-carrier protein] <=> Adenosine 3',5'-bisphosphate + Acyl-carrier protein (R01625, EC 2.7.8.-). Catalysed by 4'-phosphopantetheinyl transferase: EG339_22735.
* Acyl-carrier protein => Pantetheine 4'-phosphate + Apo-[acyl-carrier protein]. Acyl-carrier protein + H2O <=> Pantetheine 4'-phosphate + Apo-[acyl-carrier protein] (R01623, EC 3.1.4.14). Catalysed by acyl carrier protein phosphodiesterase: EG339_01980.
* Pyruvate => (S)-2-Acetolactate. (S)-2-Acetolactate + CO2 <=> 2 Pyruvate (R00226, EC 2.2.1.6). Catalysed by acetolactate synthase I/II/III large subunit: ilvB (EG339_13440); acetolactate synthase I/III small subunit: EG339_13445.
* (S)-2-Acetolactate => (R)-2,3-Dihydroxy-3-methylbutanoate. (R)-2,3-Dihydroxy-3-methylbutanoate + NADP+ <=> (S)-2-Acetolactate + NADPH + H+ (R04439, EC 1.1.1.86). Catalysed by ketol-acid reductoisomerase: ilvC (EG339_13450).
* (R)-2,3-Dihydroxy-3-methylbutanoate => 3-Methyl-2-oxobutanoic acid. (R)-2,3-Dihydroxy-3-methylbutanoate <=> 3-Methyl-2-oxobutanoic acid + H2O (R04441, EC 4.2.1.9). Catalysed by dihydroxy-acid dehydratase: ilvD (EG339_13435).
* Pantetheine => Pantetheine 4'-phosphate. ATP + Pantetheine <=> ADP + Pantetheine 4'-phosphate (R02971, EC 2.7.1.33). Catalysed by type III pantothenate kinase: EG339_06465.
* N-((R)-Pantothenoyl)-L-cysteine => (R)-4'-Phosphopantothenoyl-L-cysteine. ATP + N-((R)-Pantothenoyl)-L-cysteine <=> ADP + (R)-4'-Phosphopantothenoyl-L-cysteine (R04391, EC 2.7.1.33). Catalysed by type III pantothenate kinase: EG339_06465.

[Compounds on the reference map, across all species]
CoA; Pyruvate; L-Aspartate; Adenosine 3',5'-bisphosphate; L-Cysteine; beta-Alanine; Uracil; 3-Methyl-2-oxobutanoic acid; L-Valine; Acyl-carrier protein; 5,6-Dihydrouracil; (R)-Pantoate; Spermine; Pantetheine; Pantothenate; Dephospho-CoA; 2-Dehydropantoate; (R)-4-Dehydropantoate; (R)-3,3-Dimethylmalate; Pantetheine 4'-phosphate; 3-Ureidopropionate; D-4'-Phosphopantothenate; Apo-[acyl-carrier protein]; N-((R)-Pantothenoyl)-L-cysteine; (R)-2,3-Dihydroxy-3-methylbutanoate; (R)-4'-Phosphopantothenoyl-L-cysteine; 3-Aminopropanal; Pantothenol; (S)-2-Acetolactate; (R)-4-Phosphopantoate

[Modules complete in this genome]
* Valine/isoleucine biosynthesis, pyruvate => valine / 2-oxobutanoate => isoleucine (M00019)
* Pantothenate biosynthesis, valine/L-aspartate => pantothenate (M00119)
* Coenzyme A biosynthesis, pantothenate => CoA (M00120)

[Related pathways]
* Glycolysis / Gluconeogenesis; Pyrimidine metabolism; Alanine, aspartate and glutamate metabolism; Cysteine and methionine metabolism; Arginine and proline metabolism; beta-Alanine metabolism; Propanoate metabolism
